# Riboflavin metabolism - Silene latifolia (white campion)
KEGG pathway slaf00740
Organism: Silene latifolia (white campion) (Eukaryotes > Plants > Eudicots > Pink family)
Genes are placed on KEGG's reference pathway by orthology. The organism may not use every step.
Only part of this genome's gene assignments is listed here.
Class: Metabolism > Metabolism of cofactors and vitamins

Reactions
5-Amino-6-(1-D-ribitylamino)uracil + L-3,4-Dihydroxybutan-2-one 4-phosphate => 6,7-Dimethyl-8-(D-ribityl)lumazine. 5-Amino-6-(1-D-ribitylamino)uracil + L-3,4-Dihydroxybutan-2-one 4-phosphate <=> 6,7-Dimethyl-8-(D-ribityl)lumazine + 2 H2O + Orthophosphate (R04457, EC 2.5.1.78). Catalysed by 6,7-dimethyl-8-ribityllumazine synthase: 141618916.
6,7-Dimethyl-8-(D-ribityl)lumazine => Riboflavin. 2 6,7-Dimethyl-8-(D-ribityl)lumazine <=> Riboflavin + 5-Amino-6-(1-D-ribitylamino)uracil (R00066, EC 2.5.1.9). Catalysed by riboflavin synthase: 141610612.
Riboflavin => FMN. ATP + Riboflavin <=> ADP + FMN (R00549, EC 2.7.1.26). Catalysed by riboflavin kinase / FMN hydrolase: 141592961.
FMN => FAD. ATP + FMN <=> Diphosphate + FAD (R00161, EC 2.7.7.2). Catalysed by FAD synthetase: 141611060.
FMN => Riboflavin. FMN + H2O <=> Riboflavin + Orthophosphate (R00548, EC 3.1.3.102, 3.1.3.2). Catalysed by tartrate-resistant acid phosphatase type 5: 141619608; riboflavin kinase / FMN hydrolase: 141592961.
FAD => FMN. FAD + H2O <=> AMP + FMN (R00160, EC 3.6.1.18). Catalysed by ADP-ribose/FAD diphosphatase: 141642200.
Prenol => Dimethylallyl phosphate. Prenol + ATP <=> Dimethylallyl phosphate + ADP (R12897, EC 2.7.1.-). Catalysed by hydroxyethylthiazole kinase: 141639918.

Modules complete in this genome
Riboflavin biosynthesis, plants and bacteria, GTP => riboflavin/FMN/FAD (M00125)
